RCOR1: predicted functional interactions
Reactome functional interaction network. Organism: Homo sapiens.

RCOR1 has a predicted functional interaction (classifier score) with BCOR (0.89), BRD4 (0.89), CBX3 (0.89), CDC5L (0.88), CHD8 (0.92), CIC (0.91), CTBP1 (0.88), CTBP2 (0.88), E2F6 (0.91), EHMT1 (0.88), EHMT2 (0.88), EZH2 (0.89), FOXK2 (0.89), GATAD2A (0.93), GFI1B (0.94), H3C1 (0.89), HDAC3 (0.89), HDAC5 (0.89), HIVEP1 (0.91), HMG20A (0.94), HMGN5 (0.89), HNRNPU (0.89), KDM5B (0.95), L3MBTL2 (0.89), L3MBTL3 (0.88), MAX (0.89), MBD2 (0.93), MED23 (0.88), MSH6 (0.88), NCOR1 (0.94), NCOR2 (0.89), NELFCD (0.88), NFIB (0.89), NPM1 (0.88), PHF12 (0.93), PIAS2 (0.89), POTEF (0.88), RCOR3 (0.91), RREB1 (0.88), RUVBL1 (0.88), RUVBL2 (0.88), SALL1 (0.89), SAMD1 (0.88), SATB1 (0.89), SETDB1 (0.91), SFMBT1 (0.91), SIN3A (0.93), SIN3B (0.96), SMARCA4 (0.89), SMARCA5 (0.93), SMARCB1 (0.88), SMARCC1 (0.89), SMARCC2 (0.88), SMARCE1 (0.93), SP1 (0.88), SUZ12 (0.95), TADA2A (0.89), TAL1 (0.94), TBL1XR1 (0.88), TET1 (0.89), TOX4 (0.89), TP53BP1 (0.88), TRIM28 (0.93), ZMYM2 (0.89), ZMYND8 (0.88), ZNF174 (0.91), ZNF217 (0.97), ZNF350 (0.89), ZNF516 (0.88).